EMBL GEMs Desulfotomaculum thermocisternum DSM 10259: Nucleotide Metabolism
Organism: Desulfotomaculum thermocisternum DSM 10259
3 reactions and 3 genes.
The model file names no subsystems; reactions are grouped by the subsystem or pathway that their identifiers have in BiGG, VMH, KEGG or MetaCyc, so a group may be only a fragment of its pathway.

- AMP + Inorganic triphosphate ⇌ ADP + Diphosphate in the cytosol. Adenylate kinase (Inorganic triphosphate) (EC 2.7.4.3), encoded by WP_027357019.1.
- CMP + H+ + H2O → Ammonium + UMP in the cytosol. CMP deaminase (EC 3.5.4.12), encoded by WP_027355890.1.
- ATP + Ammonium + UTP → ADP + CTP + 2 H+ + Phosphate in the cytosol. CTP synthase  NH3 (EC 6.3.4.2), encoded by WP_027355911.1.